Organism: Homo sapiens

Components:
- GFPT1 (Glutamine--fructose-6-phosphate aminotransferase [isomerizing] 1, UniProt Q06210)
- ZMYM1 (Zinc finger MYM-type protein 1, UniProt Q5SVZ6)
- SALL3 (Sal-like protein 3, UniProt Q9BXA9)
- SALL1 (Sal-like protein 1, UniProt Q9NSC2)
- RLIM (E3 ubiquitin-protein ligase RLIM, UniProt Q9NVW2)
- SALL2 (Sal-like protein 2, UniProt Q9Y467)

hu.MAP: huMAP3_10116.1
Evidence: machine learning method evidence used in automatic assertion (ECO:0008004)

Complex: Predicted complex GFPT1-RLIM-SALL1-SALL2 and others
Complex Portal accession: CPX-14712